One subsystem of KBase model GCF_000950575.1, a genome-scale metabolic model of Psychromicrobium lacuslunae: 17 reactions and 12 genes.
The model file names no subsystems; reactions are grouped by the subsystem or pathway that their identifiers have in BiGG, VMH, KEGG or MetaCyc, so a group may be only a fragment of its pathway.

- NAD + (S)-3-Hydroxyhexadecanoyl-CoA ⇌ NADH + H+ + 3-Oxopalmitoyl-CoA in the cytosol. (S)-3-Hydroxyhexadecanoyl-CoA:NAD+ oxidoreductase (EC 1.1.1.211, 1.1.1.35), encoded by UM93_RS12760 and UM93_RS14825 and UM93_RS15800 and UM93_RS03365.
- Acetyl-CoA + Myristoyl-CoA ⇌ CoA + 3-Oxopalmitoyl-CoA in the cytosol. myristoyl-CoA:acetylCoA C-myristoyltransferase (EC 2.3.1.155, 2.3.1.16), encoded by UM93_RS14830 and UM93_RS04235 and UM93_RS11035 and UM93_RS09870 and UM93_RS03370.
- Acetyl-CoA + Hexanoyl-CoA ⇌ CoA + 3-Oxooctanoyl-CoA in the cytosol. Hexanoyl-CoA:acetyl-CoA C-acyltransferase (EC 2.3.1.16), encoded by UM93_RS14830 and UM93_RS04235 and UM93_RS11035 and UM93_RS09870 and UM93_RS03370.
- NAD + (S)-Hydroxyoctanoyl-CoA ⇌ NADH + H+ + 3-Oxooctanoyl-CoA in the cytosol. (S)-Hydroxyoctanoyl-CoA:NAD+ oxidoreductase (EC 1.1.1.211, 1.1.1.35), encoded by UM93_RS03365 and UM93_RS12760 and UM93_RS14825 and UM93_RS15800.
- (S)-Hydroxydecanoyl-CoA ⇌ H2O + (2E)-Decenoyl-CoA in the cytosol. (S)-Hydroxydecanoyl-CoA hydro-lyase (EC 4.2.1.17, 4.2.1.74), encoded by UM93_RS12690 and UM93_RS15810 and UM93_RS11030 and UM93_RS03365.
- (S)-3-Hydroxydodecanoyl-CoA ⇌ H2O + (2E)-Dodecenoyl-CoA in the cytosol. (S)-3-Hydroxydodecanoyl-CoA hydro-lyase (EC 4.2.1.17, 4.2.1.74), encoded by UM93_RS12690 and UM93_RS15810 and UM93_RS11030 and UM93_RS03365.
- NAD + (S)-3-Hydroxytetradecanoyl-CoA ⇌ NADH + H+ + 3-Oxotetradecanoyl-CoA in the cytosol. (S)-3-Hydroxytetradecanoyl-CoA:NAD+ oxidoreductase (EC 1.1.1.211, 1.1.1.35), encoded by UM93_RS14825 and UM93_RS12760 and UM93_RS15800 and UM93_RS03365.
- Acetyl-CoA + Lauroyl-CoA ⇌ CoA + 3-Oxotetradecanoyl-CoA in the cytosol. Lauroyl-CoA:acetyl-CoA C-acyltransferase (EC 2.3.1.16), encoded by UM93_RS14830 and UM93_RS04235 and UM93_RS11035 and UM93_RS09870 and UM93_RS03370.
- (S)-3-Hydroxyhexadecanoyl-CoA ⇌ H2O + (2E)-Hexadecenoyl-CoA in the cytosol. (S)-3-Hydroxyhexadecanoyl-CoA hydro-lyase (EC 4.2.1.17, 4.2.1.74), encoded by UM93_RS12690 and UM93_RS15810 and UM93_RS11030 and UM93_RS03365.
- NAD + (S)-Hydroxydecanoyl-CoA ⇌ NADH + H+ + 3-Oxodecanoyl-CoA in the cytosol. (S)-Hydroxydecanoyl-CoA:NAD+ oxidoreductase (EC 1.1.1.211, 1.1.1.35), encoded by UM93_RS03365 and UM93_RS12760 and UM93_RS14825 and UM93_RS15800.
- Acetyl-CoA + Octanoyl-CoA ⇌ CoA + 3-Oxodecanoyl-CoA in the cytosol. Octanoyl-CoA:acetyl-CoA C-acyltransferase (EC 2.3.1.16), encoded by UM93_RS14830 and UM93_RS04235 and UM93_RS11035 and UM93_RS09870 and UM93_RS03370.
- (S)-Hydroxyoctanoyl-CoA ⇌ H2O + (2E)-Octenoyl-CoA in the cytosol. (S)-Hydroxyoctanoyl-CoA hydro-lyase (EC 4.2.1.17, 4.2.1.74), encoded by UM93_RS12690 and UM93_RS15810 and UM93_RS11030 and UM93_RS03365.
- Acetyl-CoA + Decanoyl-CoA ⇌ CoA + 3-Oxododecanoyl-CoA in the cytosol. Decanoyl-CoA:acetyl-CoA C-acyltransferase (EC 2.3.1.16), encoded by UM93_RS14830 and UM93_RS04235 and UM93_RS11035 and UM93_RS09870 and UM93_RS03370.
- NAD + (S)-3-Hydroxydodecanoyl-CoA ⇌ NADH + H+ + 3-Oxododecanoyl-CoA in the cytosol. (S)-3-Hydroxydodecanoyl-CoA:NAD+ oxidoreductase (EC 1.1.1.211, 1.1.1.35), encoded by UM93_RS03365 and UM93_RS12760 and UM93_RS14825 and UM93_RS15800.
- NAD + (S)-Hydroxyhexanoyl-CoA ⇌ NADH + H+ + 3-Oxohexanoyl-CoA in the cytosol. (S)-Hydroxyhexanoyl-CoA:NAD+ oxidoreductase (EC 1.1.1.211, 1.1.1.35), encoded by UM93_RS14825 and UM93_RS12760 and UM93_RS15800 and UM93_RS03365.
- Acetyl-CoA + Butyryl-CoA ⇌ CoA + 3-Oxohexanoyl-CoA in the cytosol. butanoyl-CoA:acetyl-CoA C-butanoyltransferase (EC 2.3.1.16, 2.3.1.9), encoded by (UM93_RS14830 and UM93_RS04235 and UM93_RS11035 and UM93_RS09870 and UM93_RS03370) or (UM93_RS04235 and UM93_RS09870 and UM93_RS11035 and UM93_RS14830).
- (S)-3-Hydroxytetradecanoyl-CoA ⇌ H2O + (2E)-Tetradecenoyl-CoA in the cytosol. (S)-3-Hydroxytetradecanoyl-CoA hydro-lyase (EC 4.2.1.17, 4.2.1.74), encoded by UM93_RS12690 and UM93_RS15810 and UM93_RS11030 and UM93_RS03365.

Genes: UM93_RS12760, UM93_RS14825, UM93_RS15800, UM93_RS03365, UM93_RS14830, UM93_RS04235, UM93_RS11035, UM93_RS09870, UM93_RS03370, UM93_RS12690, UM93_RS15810, UM93_RS11030

Subsystem: Fatty acid elongation